Tricarboxylic acid cycle in Crypturellus undulatus

Class: Carbohydrate metabolism. Proteins placed by automatic annotation (unreviewed entries).

Sub-pathway: isocitrate from oxaloacetate
Step 1 of 2: citrate synthase (unknown stereospecificity) (EC 2.3.3.16); citrate (Si)-synthase (EC 2.3.3.1). Genes: Cs (CRYUND_R03408, A0A7K4L3U5)
  oxaloacetate + acetyl-CoA + H2O = citrate + CoA + H(+) [RHEA:16845]
Step 2 of 2: aconitate hydratase (EC 4.2.1.3). Genes: Aco2 (CRYUND_R10152, A0A7K4M3L0)
  citrate = D-threo-isocitrate [RHEA:10336]

Sub-pathway: succinate from succinyl-CoA (ligase route)
Step 1 of 1: succinate--CoA ligase (ADP-forming) (EC 6.2.1.5). Genes: Sucla2 (CRYUND_R03355, A0A7K4LB16)
  succinate + ATP + CoA = succinyl-CoA + ADP + phosphate [RHEA:17661]
Step 1 of 1: succinate--CoA ligase (GDP-forming) (EC 6.2.1.4). Genes: Suclg2 (CRYUND_R07076, A0A7K4L9I6)
  GTP + succinate + CoA = succinyl-CoA + GDP + phosphate [RHEA:22120]

Sub-pathway: fumarate from succinate (eukaryal route)
Step 1 of 1: succinate dehydrogenase (EC 1.3.5.1). Genes: Sdhb (CRYUND_R01883, A0A7K4LB49)
  a quinone + succinate = fumarate + a quinol [RHEA:40523]

Sub-pathway: (S)-malate from fumarate
Step 1 of 1: fumarate hydratase (EC 4.2.1.2). Genes: Fh (CRYUND_R06605, A0A7K4LYY4)
  (S)-malate = fumarate + H2O [RHEA:12460]
